# MFAP5
Organism: Macaca mulatta

Receptors in cell-cell communication lists:
NOTCH1: listed by ConnectomeDB2025; inferred from the human pair; PMID 16492672
NOTCH2: listed by ConnectomeDB2025; inferred from the human pair; PMID 32293074